MapMan bin: Protein homeostasis > autophagy > phagophore expansion > ATG8-binding cargo receptor activities > cargo receptor protein (PUX7/8/9/13)
Species: Acer truncatum
Database: MapMan bin assignment (PLAZA 5.0)
Identifier: 19.3.3.1.4
Parent bin: Protein homeostasis > autophagy > phagophore expansion > ATG8-binding cargo receptor activities

Genes assigned to this bin (4):
Atru.chr5.413, Atru.chr9.1547, Atru.chr4.986, Atru.chr11.1078
